NAD(+) biosynthesis in Mycoplasmopsis meleagridis ATCC 25294

Class: Cofactor biosynthesis. Proteins placed by automatic annotation (unreviewed entries).

Sub-pathway: nicotinate D-ribonucleotide from nicotinate
Step 1 of 1: nicotinate phosphoribosyltransferase (EC 6.3.4.21); nicotinate-nucleotide diphosphorylase (carboxylating) (EC 2.4.2.19). Genes: MMELEA_03480 (A0A0F5H151)
  5-phospho-alpha-D-ribose 1-diphosphate + nicotinate + ATP + H2O = nicotinate beta-D-ribonucleotide + ADP + phosphate + diphosphate [RHEA:36163]
  nicotinate beta-D-ribonucleotide + CO2 + diphosphate = quinolinate + 5-phospho-alpha-D-ribose 1-diphosphate + 2 H(+) [RHEA:12733]

Sub-pathway: deamido-NAD(+) from nicotinate D-ribonucleotide
Step 1 of 1: nicotinate-nucleotide adenylyltransferase (EC 2.7.7.18); bis(5'-nucleosyl)-tetraphosphatase (symmetrical) (EC 3.6.1.41). Genes: nadD (MMELEA_05080, A0A0F5H0H7)
  nicotinate beta-D-ribonucleotide + ATP + H(+) = deamido-NAD(+) + diphosphate [RHEA:22860]
  P(1),P(4)-bis(5'-adenosyl) tetraphosphate + H2O = 2 ADP + 2 H(+) [RHEA:24252]
